# Quorum sensing - Elizabethkingia meningoseptica
KEGG pathway emg02024
Organism: Elizabethkingia meningoseptica (Prokaryotes > Bacteria > Bacteroidota > Elizabethkingia)
Derived from the reference map by orthology, which does not show that the pathway is active here.
Class: Cellular Processes > Cellular community - prokaryotes

[Genes]
- BBD33_12190: anthranilate synthase component I [K01657; EC 4.1.3.27]
- BBD33_12200: aminodeoxychorismate/anthranilate synthase component II [K01658; EC 4.1.3.27]
- BBD33_07485: AMP-dependent synthetase [K01897; EC 6.2.1.3]
- BBD33_10655: AMP-dependent synthetase [K01897; EC 6.2.1.3]
- BBD33_05930: GTP cyclohydrolase II [K01497; EC 3.5.4.25]
- BBD33_08000: riboflavin biosynthesis protein RibD [K11752; EC 3.5.4.26, 1.1.1.193]
- BBD33_11430: RND transporter [K18139]
- BBD33_12410: RND transporter [K18139]
- BBD33_16895: RND transporter [K18139]
- BBD33_01345: RND transporter [K18139]
- BBD33_07775: RND transporter [K18139]
- BBD33_00780: preprotein translocase YidC [K03217]
- BBD33_12045: protein translocase subunit SecDF [K12257]
- BBD33_01490: preprotein translocase subunit SecE [K03073]
- BBD33_15860: preprotein translocase subunit SecG [K03075]
- BBD33_05275: preprotein translocase subunit SecY [K03076]
- BBD33_01825: preprotein translocase subunit YajC [K03210]
- secA (BBD33_03095): preprotein translocase subunit SecA [K03070; EC 7.4.2.8]
- BBD33_01235: signal recognition particle-docking protein FtsY [K03110]
- BBD33_08015: signal recognition particle protein [K03106; EC 3.6.5.4]
- BBD33_10505: phospholipase C, phosphocholine-specific [K01114; EC 3.1.4.3]
- BBD33_00725: hypothetical protein [K20483; EC 3.13.2.4]
- BBD33_00730: hypothetical protein [K20484; EC 3.13.2.4]
